Target: Rad23a
Organism: Rattus norvegicus (translated from human by orthology)
Evidence: text mining, prediction, high-throughput screens or automatic expansion of pathway diagrams; not curated as such by hand
Identifier: F7FJT3

Text-mined or predicted regulation:
1. Transcription factors without a cited paper, each regulates transcription of Rad23a: A6JMJ5, Klf1, Smad5 [ReMap, DoRothEA confidence D]; A6KC47, Ets1, Mitf [PAZAR, DoRothEA confidence D]; E2f4 [ARACNe-GTEx, PAZAR, DoRothEA confidence D]; Gata1, Max, Myc, Nrf1, Usf2 [ENCODE-proximal]